Path2Models BMID000000140419: Carbon fixation in photosynthetic organisms
Organism: Phaeodactylum tricornutum (strain CCAP 1055/1)
21 reactions and 35 genes.
The model assigns no subsystems; reactions are grouped by the KEGG pathway of their KEGG reaction, so a group may be only a fragment of its pathway. Arrows are two-way because the pipeline did not curate directions.

1. D-fructose-1,6-bisphosphate D-glyceraldehyde-3-phosphate-lyase (glycerone-phosphate-forming) (MNXR2184_i), EC 4.1.2.13
   D-fructofuranose 1,6-bisphosphate(4-) ⇌ D-glyceraldehyde 3-phosphate + glycerone phosphate  (intracellular)
   Genes: FbaC2 or Fba3 or Fba4 or FbaC5 or FbaC1

2. D-glyceraldehyde-3-phosphate:NAD+ oxidoreductase (phosphorylating) (MNXR2549_i), EC 1.2.1.12, 1.2.1.13, 1.2.1.59
   H(+) + NADH(2-) + 3-phosphonato-D-glyceroyl phosphate(4-) ⇌ D-glyceraldehyde 3-phosphate + NAD(+) + phosphate  (intracellular)
   Genes: GapC1 or GAPDH_3 or TPI/GapC3 or GapC4 or GapC2a or GapC2b

3. D-glyceraldehyde-3-phosphate aldose-ketose-isomerase (MNXR5115_i), EC 5.3.1.1
   glycerone phosphate ⇌ D-glyceraldehyde 3-phosphate  (intracellular)
   Genes: TIM_1

4. Sedoheptulose-7-phosphate:D-glyceraldehyde-3-phosphate glycolaldehyde transferase (MNXR56324_i), EC 2.2.1.1
   sedoheptulose 7-phosphate(2-) + D-glyceraldehyde 3-phosphate ⇌ D-xylulose 5-phosphate(2-) + D-ribose 5-phosphate  (intracellular)
   Genes: PHATRDRAFT_29260

5. D-ribose-5-phosphate aldose-ketose-isomerase (MNXR55894_i), EC 5.3.1.20, 5.3.1.6
   D-ribulose 5-phosphate(2-) ⇌ D-ribose 5-phosphate  (intracellular)
   Genes: PHATR_50995

6. D-Ribulose-5-phosphate 3-epimerase (MNXR4653_i), EC 5.1.3.1
   D-xylulose 5-phosphate(2-) ⇌ D-ribulose 5-phosphate(2-)  (intracellular)
   Genes: RPE2

7. ATP:D-ribulose-5-phosphate 1-phosphotransferase (MNXR8268_i), EC 2.7.1.19
   H(+) + D-ribulose 1,5-bisphosphate(4-) + ADP ⇌ D-ribulose 5-phosphate(2-) + ATP  (intracellular)
   Genes: Prk

8. D-Fructose 6-phosphate:D-glyceraldehyde-3-phosphate glycolaldehyde transferase (MNXR35646_i), EC 2.2.1.1
   D-xylulose 5-phosphate(2-) + D-erythrose 4-phosphate(2-) ⇌ D-glyceraldehyde 3-phosphate + beta-D-fructofuranose 6-phosphate(2-)  (intracellular)
   Genes: PHATRDRAFT_29260

9. D-glyceraldehyde-3-phosphate:NADP+ oxidoreductase (phosphorylating) (MNXR2550_i), EC 1.2.1.13, 1.2.1.59
   H(+) + 3-phosphonato-D-glyceroyl phosphate(4-) + NADPH ⇌ NADP(+) + D-glyceraldehyde 3-phosphate + phosphate  (intracellular)
   Genes: GapC1 or GAPDH_3 or TPI/GapC3 or GapC4 or GapC2a or GapC2b

10. (S)-Malate:NADP+ oxidoreductase(oxaloacetate-decarboxylating) (MNXR3471_i), EC 1.1.1.38, 1.1.1.39, 1.1.1.40, 4.1.1.3
   CO(2) + pyruvate + NADPH ⇌ NADP(+) + (S)-malate  (intracellular)
   Genes: PHATRDRAFT_51970 or ME1

11. (S)-malate:NAD+ oxidoreductase (MNXR3464_i), EC 1.1.1.299, 1.1.1.37, 1.1.1.38
   H(+) + NADH(2-) + oxaloacetate ⇌ NAD(+) + (S)-malate  (intracellular)
   Genes: MDH

12. (S)-malate:NAD+ oxidoreductase (decarboxylating) (MNXR3470_i), EC 1.1.1.38, 1.1.1.39, 1.1.1.40, 4.1.1.3
   NAD(+) + (S)-malate ⇌ NADH(2-) + CO(2) + pyruvate  (intracellular)
   Genes: PHATRDRAFT_51970 or ME1

13. phosphate:oxaloacetate carboxy-lyase (adding phosphate;phosphoenolpyruvate-forming) (MNXR4381_i), EC 4.1.1.31
   H(+) + oxaloacetate + phosphate ⇌ CO(2) + H2O + phosphoenolpyruvate  (intracellular)
   Genes: PEPCase_2

14. ATP:oxaloacetate carboxy-lyase (transphosphorylating;phosphoenolpyruvate-forming) (MNXR4383_i), EC 4.1.1.49
   CO(2) + ADP + phosphoenolpyruvate ⇌ ATP + oxaloacetate  (intracellular)
   Genes: PEPCase_2

15. L-Aspartate:2-oxoglutarate aminotransferase (MNXR32641_i), EC 2.6.1.1
   oxaloacetate + L-glutamate ⇌ 2-oxoglutarate + L-aspartate(1-)  (intracellular)
   Genes: AAT_1 or AAT_2 or PHATRDRAFT_34010 or PHATRDRAFT_bd475

16. L-Alanine:2-oxoglutarate aminotransferase (MNXR32635_i), EC 2.6.1.2
   pyruvate + L-glutamate ⇌ 2-oxoglutarate + L-alanine zwitterion  (intracellular)
   Genes: PHATRDRAFT_34010 or PHATRDRAFT_bd475 or AAT_1 or AAT_2

17. ATP:pyruvate,phosphate phosphotransferase (MNXR4389_i), EC 2.7.9.1
   pyruvate + ATP + phosphate ⇌ H(+) + diphosphate(3-) + AMP + phosphoenolpyruvate  (intracellular)
   Genes: PPdK

18. D-Fructose-1,6-bisphosphate 1-phosphohydrolase (MNXR39683_i), EC 3.1.3.11
   H2O + D-fructofuranose 1,6-bisphosphate(4-) ⇌ beta-D-fructofuranose 6-phosphate(2-) + phosphate  (intracellular)
   Genes: FBP or FBPC3 or FBPC2 or FBPC1 or FBPC4 or PFK1 or PFK_2

19. Sedoheptulose 1,7-bisphosphate D-glyceraldehyde-3-phosphate-lyase (MNXR2186_i), EC 4.1.2.-, 4.1.2.13
   D-erythrose 4-phosphate(2-) + glycerone phosphate ⇌ sedoheptulose 1,7-bisphosphate(4-)  (intracellular)
   Genes: FbaC2 or Fba3 or Fba4 or FbaC5 or FbaC1

20. Sedoheptulose 1,7-bisphosphate 1-phosphohydrolase (MNXR6398_i), EC 3.1.3.11, 3.1.3.37
   sedoheptulose 7-phosphate(2-) + phosphate ⇌ sedoheptulose 1,7-bisphosphate(4-) + H2O  (intracellular)
   Genes: SBPase

21. ATP:3-phospho-D-glycerate 1-phosphotransferase (MNXR4189_i), EC 2.7.2.3
   3-phosphonato-D-glyceroyl phosphate(4-) + ADP ⇌ 3-phospho-D-glycerate + ATP  (intracellular)
   Genes: PHATRDRAFT_29157 or PGK